PpGpp biosynthesis in Actinomadura verrucosospora

Class: Purine metabolism. Proteins placed by automatic annotation (unreviewed entries).

Sub-pathway: ppGpp from GTP
Step 1 of 2: GTP diphosphokinase (EC 2.7.6.5). Genes: ACTIVE_9233 (A0A7D3W2Q6)
  GTP + ATP = guanosine 3'-diphosphate 5'-triphosphate + AMP [RHEA:22088]
